One subsystem of EMBL GEMs Sphingobium baderi DE 13, a genome-scale metabolic model of Sphingobium baderi DE 13: 32 reactions and 14 genes.
The model file names no subsystems; reactions are grouped by the subsystem or pathway that their identifiers have in BiGG, VMH, KEGG or MetaCyc, so a group may be only a fragment of its pathway.

1. Acetaldehyde reversible transport
   Acetaldehyde [extracellular space] <-> Acetaldehyde [cytosol]
   Genes: none (spontaneous)

2. 2 oxoglutarate reversible transport via symport
   2-Oxoglutarate [extracellular space] + H+ [extracellular space] <-> 2-Oxoglutarate [cytosol] + H+ [cytosol]
   Genes: WP_062065581.1

3. Alanine-Sodium symporter
   L-Alanine [extracellular space] + Sodium [extracellular space] -> L-Alanine [cytosol] + Sodium [cytosol]
   Genes: WP_062064129.1

4. L arganine reversible transport via proton symport
   L-Arginine [extracellular space] + H+ [extracellular space] -> L-Arginine [cytosol] + H+ [cytosol]
   Genes: WP_062063029.1

5. ARGtiDF
   L-Arginine [extracellular space] <-> L-Arginine [cytosol]
   Genes: WP_062068283.1

6. Aspartate transport via proton symport (2 H)
   L-Aspartate [extracellular space] + 2 H+ [extracellular space] -> L-Aspartate [cytosol] + 2 H+ [cytosol]
   Genes: WP_062068116.1

7. Benzoate transport (diffusion)
   Benzoate [extracellular space] <-> Benzoate [cytosol]
   Genes: none (spontaneous)

8. CO2 transporter via diffusion
   CO2 [extracellular space] <-> CO2 [cytosol]
   Genes: none (spontaneous)

9. D lactate transport via proton symport
   H+ [extracellular space] + D-Lactate [extracellular space] <-> H+ [cytosol] + D-Lactate [cytosol]

10. Ethanolamine transport via diffusion  extracellular
   Ethanolamine [extracellular space] <-> Ethanolamine [cytosol]

11. Fumarate transport via proton symport (2 H)
   Fumarate [extracellular space] + 2 H+ [extracellular space] -> Fumarate [cytosol] + 2 H+ [cytosol]
   Genes: WP_062068116.1

12. D-glucose transport in via proton symport
   D-Glucose [extracellular space] + H+ [extracellular space] -> D-Glucose [cytosol] + H+ [cytosol]
   Genes: WP_082635301.1

13. H2O transport via diffusion
   H2O [extracellular space] <-> H2O [cytosol]
   Genes: WP_062066729.1 (can also be spontaneous)

14. H2St
   Hydrogen sulfide [extracellular space] <-> Hydrogen sulfide [cytosol]
   Genes: none (spontaneous)

15. Potassium reversible transport  via proton symport
   H+ [extracellular space] + Potassium [extracellular space] -> H+ [cytosol] + Potassium [cytosol]
   Genes: WP_062061404.1

16. Lactose transport via proton symport
   H+ [extracellular space] + Lactose [extracellular space] <-> H+ [cytosol] + Lactose [cytosol]

17. L lactate reversible transport via proton symport
   H+ [extracellular space] + L-Lactate [extracellular space] <-> H+ [cytosol] + L-Lactate [cytosol]

18. LYStiDF
   L-Lysine [extracellular space] <-> L-Lysine [cytosol]
   Genes: WP_062068283.1

19. Malate transport via proton symport (2 H)
   2 H+ [extracellular space] + L-Malate [extracellular space] -> 2 H+ [cytosol] + L-Malate [cytosol]
   Genes: WP_062068116.1

20. Nicotinic acid transport
   Nicotinate [extracellular space] -> Nicotinate [cytosol]

21. Sodium proton antiporter  HNA is 11
   Sodium [cytosol] + H+ [extracellular space] -> H+ [cytosol] + Sodium [extracellular space]
   Genes: WP_082635271.1

22. Ammonia reversible transport
   Ammonium [extracellular space] <-> Ammonium [cytosol]
   Genes: WP_062064738.1 (can also be spontaneous)

23. NO transport (diffusion)
   Nitric oxide [extracellular space] <-> Nitric oxide [cytosol]

24. O2 transport  diffusion
   O2 [extracellular space] <-> O2 [cytosol]
   Genes: none (spontaneous)

25. Ornithine transport via diffusion
   Ornithine [extracellular space] <-> Ornithine [cytosol]
   Genes: WP_062068283.1

26. Phosphate reversible transport via symport
   H+ [extracellular space] + Phosphate [extracellular space] <-> H+ [cytosol] + Phosphate [cytosol]
   Genes: WP_062068122.1

27. L proline reversible transport via proton symport
   H+ [extracellular space] + L-Proline [extracellular space] <-> H+ [cytosol] + L-Proline [cytosol]
   Genes: WP_062067585.1

28. Pyridoxine transport via diffusion
   Pyridoxine [extracellular space] <-> Pyridoxine [cytosol]

29. SO4t4 2
   2 Sodium [extracellular space] + Sulfate [extracellular space] -> 2 Sodium [cytosol] + Sulfate [cytosol]
   Genes: WP_062066437.1

30. Spermidine transport out via proton antiport
   Spermidine [cytosol] + H+ [extracellular space] -> H+ [cytosol] + Spermidine [extracellular space]
   Genes: WP_062068192.1

31. Succinate transport via proton symport (2 H)
   2 H+ [extracellular space] + Succinate [extracellular space] -> 2 H+ [cytosol] + Succinate [cytosol]
   Genes: WP_062068116.1

32. Xanthosine transport in via proton symport
   H+ [extracellular space] + Xanthosine [extracellular space] <-> H+ [cytosol] + Xanthosine [cytosol]

Subsystem: Transport, extracellular